Organism: Brachypodium distachyon
Source: MapMan bin assignment (PLAZA 5.0)

Genes assigned to this bin (4):
- LOC100821466 (DNA-directed RNA polymerases IV and V subunit 2)
- LOC100822006 (DNA-directed RNA polymerases IV and V subunit 2)
- LOC100832497 (DNA-directed RNA polymerases IV and V subunit 2)
- LOC100839312 (DNA-directed RNA polymerases IV and V subunit 2)

MapMan bin: RNA biosynthesis > DNA-dependent RNA polymerase (Pol) complexes > Pol V catalytic components > subunit 2
Identifier: 15.1.5.2
Parent bin: RNA biosynthesis > DNA-dependent RNA polymerase (Pol) complexes > Pol V catalytic components
